Organism: Oryza sativa ssp. indica
Source: MapMan bin assignment (PLAZA 5.0)

Genes assigned to this bin (2):
- OsR498G0306432300.01
- OsR498G0408648100.01

MapMan bin: Protein homeostasis > ubiquitin-proteasome system > 26S proteasome > 19S regulatory particle > non-ATPase components > regulatory component RPN6
Identifier: 19.2.5.2.2.5
Parent bin: Protein homeostasis > ubiquitin-proteasome system > 26S proteasome > 19S regulatory particle > non-ATPase components
